UMP biosynthesis via de novo pathway in Streptococcus hyointestinalis

Class: Pyrimidine metabolism. Proteins placed by automatic annotation (unreviewed entries).

Sub-pathway: (S)-dihydroorotate from bicarbonate
Step 1 of 3: carbamoyl-phosphate synthase (glutamine-hydrolyzing) (EC 6.3.5.5); glutaminase (EC 3.5.1.2). Genes: carA (NCTC12224_01917, A0A380KBP1)
  hydrogencarbonate + L-glutamine + 2 ATP + H2O = carbamoyl phosphate + L-glutamate + 2 ADP + phosphate + 2 H(+) [RHEA:18633]
  L-glutamine + H2O = L-glutamate + NH4(+) [RHEA:15889]
Step 1 of 3: carbamoyl-phosphate synthase (glutamine-hydrolyzing) (EC 6.3.5.5); carbamoyl-phosphate synthase (ammonia) (EC 6.3.4.16). Genes: carB (NCTC12224_01916, A0A380KE34)
  hydrogencarbonate + L-glutamine + 2 ATP + H2O = carbamoyl phosphate + L-glutamate + 2 ADP + phosphate + 2 H(+) [RHEA:18633]
  hydrogencarbonate + NH4(+) + 2 ATP = carbamoyl phosphate + 2 ADP + phosphate + 2 H(+) [RHEA:18029]
Step 2 of 3: aspartate carbamoyltransferase (EC 2.1.3.2). Genes: pyrB (NCTC12224_01918, A0A380KCZ6)
  carbamoyl phosphate + L-aspartate = N-carbamoyl-L-aspartate + phosphate + H(+) [RHEA:20013]
Step 3 of 3: dihydroorotase (EC 3.5.2.3). Genes: pyrC (NCTC12224_01821, A0A380KB75)
  (S)-dihydroorotate + H2O = N-carbamoyl-L-aspartate + H(+) [RHEA:24296]

Sub-pathway: orotate from (S)-dihydroorotate (NAD(+) route)
Step 1 of 1: dihydroorotate dehydrogenase (NAD(+)) (EC 1.3.1.14). Genes: pyrD2 (NCTC12224_01831, A0A380KB94)
  (S)-dihydroorotate + NAD(+) = orotate + NADH + H(+) [RHEA:13513]
  (S)-dihydroorotate + A = orotate + AH2 [RHEA:18073]

Sub-pathway: UMP from orotate
Step 1 of 2: orotate phosphoribosyltransferase (EC 2.4.2.10). Genes: pyrE (NCTC12224_01827, A0A380KDH6)
  orotidine 5'-phosphate + diphosphate = orotate + 5-phospho-alpha-D-ribose 1-diphosphate [RHEA:10380]
Step 2 of 2: orotidine-5'-phosphate decarboxylase (EC 4.1.1.23). Genes: pyrF (NCTC12224_01829, A0A380KDP2)
  orotidine 5'-phosphate + H(+) = UMP + CO2 [RHEA:11596]

Not placed at a step:
Member: dihydroorotate oxidase (fumarate) (EC 1.3.98.1). Genes: pyrDa (NCTC12224_01041, A0A380K7T5)
  (S)-dihydroorotate + fumarate = orotate + succinate [RHEA:30059]
  (S)-dihydroorotate + A = orotate + AH2 [RHEA:18073]
Other members. Genes: pyrK (NCTC12224_01832, A0A380KCH9)
